Organism: Enterococcus columbae DSM 7374 = ATCC 51263. Proteins placed by automatic annotation (unreviewed entries).

Member: D-alanine--[D-alanyl-carrier protein] ligase (EC 6.2.1.54). Genes: dltA (I568_01250, S0KJY7)
  holo-[D-alanyl-carrier protein] + D-alanine + ATP = D-alanyl-[D-alanyl-carrier protein] + AMP + diphosphate [RHEA:55132]
Other members. Genes: I568_01249 (S0K723), dltC (I568_01248, S0KMF5), I568_01247 (S1NEJ1), I568_01376 (S1NST7)

Pathway: lipoteichoic acid biosynthesis (cell wall biogenesis) in Enterococcus columbae DSM 7374 = ATCC 51263.
